Gluconeogenesis in Ottowia oryzae

Class: Carbohydrate biosynthesis. Proteins placed by automatic annotation (unreviewed entries).

Member: phosphoenolpyruvate carboxykinase (GTP) (EC 4.1.1.32). Genes: pckG (C6570_03980, A0A2S0MC75)
  oxaloacetate + GTP = phosphoenolpyruvate + GDP + CO2 [RHEA:10388]
Member: pyruvate, water dikinase (EC 2.7.9.2). Genes: C6570_14595 (A0A2S0MHG0)
  pyruvate + ATP + H2O = phosphoenolpyruvate + AMP + phosphate + 2 H(+) [RHEA:11364]
Member: glucose-6-phosphate isomerase (EC 5.3.1.9). Genes: pgi (C6570_07145, A0A2S0MDV3)
  alpha-D-glucose 6-phosphate = beta-D-fructose 6-phosphate [RHEA:11816]
Member: triose-phosphate isomerase (EC 5.3.1.1). Genes: tpiA (C6570_09525, A0A2S0MEY6)
  D-glyceraldehyde 3-phosphate = dihydroxyacetone phosphate [RHEA:18585]
